A KEGG organism pathway
Organism: Kosmotoga pacifica (Prokaryotes > Bacteria > Thermotogota > Kosmotoga)
Genes are placed on KEGG's reference pathway by orthology. The organism may not use every step.

Reactions:
* Acarbose => Acarbose 7IV-phosphate. ATP + Acarbose <=> ADP + Acarbose 7IV-phosphate (R11184, EC 2.7.1.187). Catalysed by acarbose 7IV-phosphotransferase: IX53_06335.
* D-Glucose 1-phosphate => dTDP-glucose. dTTP + D-Glucose 1-phosphate <=> Diphosphate + dTDP-glucose (R02328, EC 2.7.7.24). Catalysed by glucose-1-phosphate thymidylyltransferase: IX53_00970.
* dTDP-glucose => dTDP-4-oxo-6-deoxy-D-glucose. dTDP-glucose <=> dTDP-4-oxo-6-deoxy-D-glucose + H2O (R06513, EC 4.2.1.46). Catalysed by dTDP-glucose 4,6-dehydratase: IX53_01025.

The pathway described above: Acarbose and validamycin biosynthesis - Kosmotoga pacifica
KEGG pathway kpf00525
Class: Metabolism > Biosynthesis of other secondary metabolites
